RNA polymerase II transcribes snRNA genes

Organism: Mus musculus
Source: Reactome R-MMU-6807505; GO: snRNA transcription by RNA polymerase II (GO:0042795)

Inferred computationally, by protein orthology, from the curated human pathway; names of forms and residue numbers follow that pathway's proteins.

Evidence (PubMed): 24097444, 23932780, 18378697, 3837185, 20659008, 18631122, 22622228, 18442490, 6201719, 25882383, 18482001, 11390411

Part of: RNA Polymerase II Transcription

Steps in order:

Reaction 1: General transcription factors bind SNAPc:POU2F1:ZNF143:snRNA gene
CDK7 + TFIIA + P-TEFb complex + SNAPc:POU2F1,2:SP1:ZNF143:snRNA gene + GTF2B + TBP + snTAFc + TFIIE + TFIIF -> Initiation factors:CDK7:snRNA gene
Compartment: nucleoplasm
Where:
  TFIIA = complex of GTF2A2, GTF2A1(275-376) (Gtf2a1), GTF2A1(1-274) (Gtf2a1)
  P-TEFb complex = complex of CCNT1,CCNT2,CCNK, CDK9
  CCNT1,CCNT2,CCNK = any of CCNK, CCNT1, CCNT2
  SNAPc:POU2F1,2:SP1:ZNF143:snRNA gene = complex of POU2F1,2:SP1:ZNF143:snRNA gene, SNAPc
  POU2F1,2:SP1:ZNF143:snRNA gene = complex of Ghost homologue of U1,U2,U4,U4atac,U5,U11,U12 gene, SP1, Ghost homologue of ZNF143, POU2F1,2
  POU2F1,2 = any of POU2F1, POU2F2
  SNAPc = complex of SNAPC3, SNAPC1, SNAPC2, SNAPC5, SNAPC4
  snTAFc = complex of TAF11, TAF9, TAF5, TAF13, TAF8, TAF6
  TFIIE = complex of GTF2E2, GTF2E1
  TFIIF = complex of GTF2F2, GTF2F1
  Initiation factors:CDK7:snRNA gene = complex of CDK7, TFIIA, P-TEFb complex, SNAPc:POU2F1,2:SP1:ZNF143:snRNA gene, GTF2B, TBP, snTAFc, TFIIE, TFIIF
Evidence (PubMed): 19667075, 22441827, 16308568, 10022900, 8253082, 8339931
Leads to: step 2

Reaction 2: RNA polymerase II binds TBP:TFIIB:TFIIA:TFIIE:TFIIF:snTAFc:CDK7:SNAPc:POU2F1:ZNF143:RNU1-1,RNU2-1 gene
RNA Polymerase II holoenzyme complex (unphosphorylated) + Initiation factors:CDK7:snRNA gene -> RNA polymerase II (unphosphorylated):Initiation factors at promoter of snRNA gene
Compartment: nucleoplasm
Where:
  RNA Polymerase II holoenzyme complex (unphosphorylated) = complex of POLR2D, POLR2L, POLR2G, POLR2A, POLR2E, POLR2I, POLR2J, POLR2F, POLR2B, POLR2H, POLR2K, POLR2C
  RNA polymerase II (unphosphorylated):Initiation factors at promoter of snRNA gene = complex of SNAPc:POU2F1,2:SP1:ZNF143:snRNA gene, RNA polymerase II (unphosphorylated):Initiation factors
  RNA polymerase II (unphosphorylated):Initiation factors = complex of CDK7, P-TEFb complex, TFIIA, GTF2B, TBP, RNA Polymerase II holoenzyme complex (unphosphorylated), snTAFc, TFIIE, TFIIF
Evidence (PubMed): 22441827, 10022900, 2125285
Leads to: step 3

Reaction 3: CDK7 phosphorylates serine-5 and serine-7 of heptad repeats in C-terminal domain of RNA polymerase II at snRNA promoter
14 ATP + RNA polymerase II (unphosphorylated):Initiation factors at promoter of snRNA gene -> 14 ADP + RNA polymerase II (phosphoserine-5,7):Initiation factors:CDK7:snRNA gene
Compartment: nucleoplasm
Enzyme or catalyst: RNA polymerase II (unphosphorylated):Initiation factors at promoter of snRNA gene, protein serine/threonine kinase activity (active unit: CDK7) (EC 2.7.11.-)
Where:
  RNA polymerase II (phosphoserine-5,7):Initiation factors:CDK7:snRNA gene = complex of RNA Polymerase II holoenzyme complex (p-Ser5,7 CTD), Initiation factors:CDK7:snRNA gene
  RNA Polymerase II holoenzyme complex (p-Ser5,7 CTD) = complex of p-S5,S7(CTD)-POLR2A (Polr2a), POLR2D, POLR2L, POLR2G, POLR2E, POLR2I, POLR2J, POLR2F, POLR2B, POLR2H, POLR2K, POLR2C
  p-S5,S7(CTD)-POLR2A (Polr2a): with O-phospho-L-serine at 1843, O-phospho-L-serine at 1845, O-phospho-L-serine at 1850, O-phospho-L-serine at 1857, O-phospho-L-serine at 1864, O-phospho-L-serine at 1871, O-phospho-L-serine at 1878, O-phospho-L-serine at 1892, O-phospho-L-serine at 1899, O-phospho-L-serine at 1906, O-phospho-L-serine at 1913, O-phospho-L-serine at 1920, O-phospho-L-serine at 1927, O-phospho-L-serine at 1934
Evidence (PubMed): 19667075, 12574128, 20457598, 18079403, 14701755
Leads to: step 4

Reaction 4: RPAP2 binds RNA polymerase II phosphorylated at serine-7 residues of heptad repeats in the C-terminal domain
RPRD2 + RPRD1A,B:RPRD1A,B + RNA polymerase II (phosphoserine-5,7):Initiation factors:CDK7:snRNA gene + RPAP2 -> RPAP2:RPRD1A,B:RPRD2:RNA polymerase II (phosphoserine-5,7):Initiation factors:snRNA gene
Compartment: nucleoplasm
Where:
  RPRD1A,B:RPRD1A,B = complex of 2 RPRD1A,B
  RPRD1A,B = any of RPRD1A, RPRD1B
  RPAP2:RPRD1A,B:RPRD2:RNA polymerase II (phosphoserine-5,7):Initiation factors:snRNA gene = complex of RNA polymerase II (phospho-Ser5,7 CTD):RPRD1A,B:RPRD2:RPAP2, Initiation factors:CDK7:snRNA gene
  RNA polymerase II (phospho-Ser5,7 CTD):RPRD1A,B:RPRD2:RPAP2 = complex of RPRD2, RNA Polymerase II holoenzyme complex (p-Ser5,7 CTD), RPRD1A,B:RPRD1A,B, RPAP2
Evidence (PubMed): 22231121, 22137580, 24997600
Leads to: step 5

Reaction 5: Pre-snRNA transcript initiation, Integrator binding, LEC binding
RPAP2:RPRD1A,B:RPRD2:RNA polymerase II (phosphoserine-5,7):Initiation factors:snRNA gene + LEC + CTP + ATP + UTP + Integrator + GTP -> RNA polymerase II (phosphoserine-5,7):RPRD1A,B:RPRD2:RPAP2:Integrator:LEC:pre-snRNA:Initiation factors:snRNA gene
Compartment: nucleoplasm
Enzyme or catalyst: RPAP2:RPRD1A,B:RPRD2:RNA polymerase II (phosphoserine-5,7):Initiation factors:snRNA gene, DNA-directed RNA polymerase activity (active unit: RNA Polymerase II holoenzyme complex (p-Ser5,7 CTD)) (EC 2.7.7.6)
Activators (+): DSIF complex
Where:
  LEC = complex of ICE2, ZC3H8, ELL,ELL2,ELL3, ICE1
  ELL,ELL2,ELL3 = any of ELL, ELL2, ELL3
  Integrator = complex of IntS13, INTS1, INTS6, CPSF3L (Ints11), INTS5, INTS9, INTS7, INTS4, NABP1,2, INTS2, INTS10, INTS12, INTS3, INTS8, VWA9 (Ints14)
  NABP1,2 = any of NABP1, NABP2
  RNA polymerase II (phosphoserine-5,7):RPRD1A,B:RPRD2:RPAP2:Integrator:LEC:pre-snRNA:Initiation factors:snRNA gene = complex of RNA polymerase II (phospho-Ser5,7 CTD):RDRP1A,B:RDRP2:RPAP2:Integrator:LEC, Initiation factors:CDK7:snRNA gene, Ghost homologue of pre-snRNA
  RNA polymerase II (phospho-Ser5,7 CTD):RDRP1A,B:RDRP2:RPAP2:Integrator:LEC = complex of LEC, RPRD2, RNA Polymerase II holoenzyme complex (p-Ser5,7 CTD), RPRD1A,B:RPRD1A,B, Integrator, RPAP2
  DSIF complex = complex of p-SUPT5H (Supt5), SUPT4H1 (Supt4a)
  p-SUPT5H (Supt5): with phosphorylated residue
Evidence (PubMed): 23932780, 22231121, 20457598, 22137580, 16239144, 24997600, 18079403, 25675981
Leads to: step 6

Reaction 6: Pre-snRNA is elongated and capped with 7-methylguanosine
CTP + ATP + UTP + GTP + RNA polymerase II (phosphoserine-5,7):RPRD1A,B:RPRD2:RPAP2:Integrator:LEC:pre-snRNA:Initiation factors:snRNA gene -> RNA polymerase II (phosphoserine-2,7):RPAP2:Integrator:LEC:capped pre-snRNA:Initiation factors:snRNA gene
Compartment: nucleoplasm
Enzyme or catalyst: RNA polymerase II (phosphoserine-5,7):RPRD1A,B:RPRD2:RPAP2:Integrator:LEC:pre-snRNA:Initiation factors:snRNA gene, DNA-directed RNA polymerase activity (active unit: RNA Polymerase II holoenzyme complex (p-Ser5,7 CTD)) (EC 2.7.7.6)
Activators (+): RNA polymerase II (phosphoserine-5,7):RPRD1A,B:RPRD2:RPAP2:Integrator:LEC:pre-snRNA:Initiation factors:snRNA gene
Where:
  RNA polymerase II (phosphoserine-2,7):RPAP2:Integrator:LEC:capped pre-snRNA:Initiation factors:snRNA gene = complex of RNA polymerase II (phospho-Ser2,7 CTD):RPRD1A,B:RPRD2:RPAP2:Integrator:LEC, Initiation factors:CDK7:snRNA gene, 5' 7-methylguanosine triphosphate pre-snRNA
  RNA polymerase II (phospho-Ser2,7 CTD):RPRD1A,B:RPRD2:RPAP2:Integrator:LEC = complex of LEC, RPRD2, RPRD1A,B:RPRD1A,B, Integrator, RNA Polymerase II holoenzyme complex (p-Ser2,7 CTD), RPAP2
  RNA Polymerase II holoenzyme complex (p-Ser2,7 CTD) = complex of p-S2,S7(CTD)-POLR2A (Polr2a), POLR2D, POLR2L, POLR2G, POLR2E, POLR2I, POLR2J, POLR2F, POLR2B, POLR2H, POLR2K, POLR2C
  p-S2,S7(CTD)-POLR2A (Polr2a): with O-phospho-L-serine at 1845, O-phospho-L-serine at 1847, O-phospho-L-serine at 1861, O-phospho-L-serine at 1868, O-phospho-L-serine at 1875, O-phospho-L-serine at 1882, O-phospho-L-serine at 1889, O-phospho-L-serine at 1896, O-phospho-L-serine at 1910, O-phospho-L-serine at 1917, O-phospho-L-serine at 1924, O-phospho-L-serine at 1931
  5' 7-methylguanosine triphosphate pre-snRNA = complex of m7G cap, Ghost homologue of pre-snRNA
  m7G cap = 7-methylguanosine 5'-phosphate(1+)
Evidence (PubMed): 22231121, 2944599, 9407024, 22137580, 24997600
Leads to: step 7

Reaction 7: CBCAP complex binds 7-methylguanosine cap of snRNA
RNA polymerase II (phosphoserine-2,7):RPAP2:Integrator:LEC:capped pre-snRNA:Initiation factors:snRNA gene + PHAX + Cap Binding Complex (CBC) + SRRT -> RNA polymerase II (phosphoserine-2,7):RPAP2:Integrator:LEC:CBCAP:capped pre-snRNA:Initiation factors:snRNA gene
Compartment: nucleoplasm
Where:
  Cap Binding Complex (CBC) = complex of NCBP1, NCBP2
  RNA polymerase II (phosphoserine-2,7):RPAP2:Integrator:LEC:CBCAP:capped pre-snRNA:Initiation factors:snRNA gene = complex of RNA polymerase II (phospho-Ser2,7 CTD):RPRD1A,B:RPRD2:RPAP2:Integrator:LEC, CBCAP:capped pre-snRNA, Initiation factors:CDK7:snRNA gene
  CBCAP:capped pre-snRNA = complex of PHAX, Cap Binding Complex (CBC), 5' 7-methylguanosine triphosphate pre-snRNA, SRRT
Evidence (PubMed): 24270878
Leads to: step 8

Reaction 8: Integrator complex processes the 3' end of snRNA
RNA polymerase II (phosphoserine-2,7):RPAP2:Integrator:LEC:CBCAP:capped pre-snRNA:Initiation factors:snRNA gene -> RNA polymerase II (phosphoserine-2,7):RPAP2:Integrator:LEC:Initiation factors:snRNA gene + CBCAP:capped snRNA U1,U2,U4,U4atac,U5,U11,U12
Compartment: nucleoplasm
Enzyme or catalyst: RNA polymerase II (phosphoserine-2,7):RPAP2:Integrator:LEC:CBCAP:capped pre-snRNA:Initiation factors:snRNA gene, RNA endonuclease activity (active unit: Integrator)
Activators (+): PCF11 | SSU72
Where:
  RNA polymerase II (phosphoserine-2,7):RPAP2:Integrator:LEC:Initiation factors:snRNA gene = complex of RNA polymerase II (phospho-Ser2,7 CTD):RPRD1A,B:RPRD2:RPAP2:Integrator:LEC, Initiation factors:CDK7:snRNA gene
  CBCAP:capped snRNA U1,U2,U4,U4atac,U5,U11,U12 = complex of 7-methylguanosine capped snRNA U1,U2,U4,U4atac,U5,U11,U12, PHAX, Cap Binding Complex (CBC), SRRT
  7-methylguanosine capped snRNA U1,U2,U4,U4atac,U5,U11,U12 = complex of Ghost homologue of U1,U2,U4,U4atac,U5,U11,U12 snRNA, m7G cap
Evidence (PubMed): 24097444, 22252320, 16239144, 25675981, 24270878

Genes (73): Ccnk, Ccnt1, Ccnt2, Cdk7, Cdk9, Ell, Ell2, Ell3, Gtf2a1, Gtf2a2, Gtf2b, Gtf2e1, Gtf2e2, Gtf2f1, Gtf2f2, Ice1, Ice2, Ints1, Ints10, Ints11, Ints12, Ints13, Ints14, Ints2, Ints3, Ints4, Ints5, Ints6, Ints7, Ints8, Ints9, Nabp1, Nabp2, Ncbp1, Ncbp2, Pcf11, Phax, Polr2a, Polr2b, Polr2c, Polr2d, Polr2e, Polr2f, Polr2g, Polr2h, Polr2i, Polr2j, Polr2k, Polr2l, Pou2f1, Pou2f2, Rpap2, Rprd1a, Rprd1b, Rprd2, Snapc1, Snapc2, Snapc3, Snapc4, Snapc5, Sp1, Srrt, Ssu72, Supt4a, Supt5, Taf11, Taf13, Taf5, Taf6, Taf8, Taf9, Tbp, Zc3h8